# Photosynthesis > photophosphorylation > photosystem II > photosynthetic acclimation > regulatory phosphorylation > phosphatase (PBCP)

Organism: Medicago truncatula
Source: MapMan bin assignment (PLAZA 5.0)

Genes assigned to this bin (1):
- Medtr3g031360

Identifier: 1.1.1.5.1.4
Parent bin: Photosynthesis > photophosphorylation > photosystem II > photosynthetic acclimation > regulatory phosphorylation
